A KEGG organism pathway
Organism: Polynucleobacter asymbioticus (Prokaryotes > Bacteria > Betaproteobacteria > Polynucleobacter)
Genes are placed on KEGG's reference pathway by orthology. The organism may not use every step.

Genes
  Pnuc_1055: 3' exoribonuclease [K00962; EC 2.7.7.8]
  Pnuc_1765: poly(A) polymerase [K00970; EC 2.7.7.19]
  Pnuc_0947: enolase 1/2/3 [K01689; EC 4.2.1.11]
  Pnuc_1308: transcription termination factor Rho [K03628]
  Pnuc_0695: ATP-dependent DNA helicase RecQ [K03654; EC 5.6.2.4]
  Pnuc_1286: host factor-I protein [K03666]
  Pnuc_1769: molecular chaperone DnaK [K04043]
  Pnuc_1805: chaperonin GroEL [K04077; EC 5.6.1.7]
  Pnuc_0389: ribonuclease E [K08300; EC 3.1.26.12]
  Pnuc_0199: putative (di)nucleoside polyphosphate hydrolase [K08311; EC 3.6.1.-]
  Pnuc_0604: DEAD/DEAH box helicase domain protein [K11927; EC 5.6.2.7]
  Pnuc_1271: RNAse R [K12573; EC 3.1.13.1]

Name of this pathway: RNA degradation - Polynucleobacter asymbioticus
KEGG pathway pnu03018
Class: Genetic Information Processing > Folding, sorting and degradation
